PpGpp biosynthesis in Micromonospora siamensis

Class: Purine metabolism. Proteins placed by automatic annotation (unreviewed entries).

Sub-pathway: ppGpp from GTP
Step 1 of 2: GTP diphosphokinase (EC 2.7.6.5). Genes: GA0074704_2805 (A0A1C5I2X6)
  GTP + ATP = guanosine 3'-diphosphate 5'-triphosphate + AMP [RHEA:22088]
